One subsystem of AGORA2 Vibrio cholerae A1552, a genome-scale metabolic model of Vibrio cholerae A1552, version 2.01: 279 reactions (part 1 of 2).

1. 1,5-Diaminopentane diffusion extracellular to periplasm
   1,5-Diaminopentane [extracellular space] <=> 1,5-Diaminopentane [periplasm]

2. Lysine/Cadaverine antiporter, periplasmatic
   1,5-Diaminopentane [cytosol] + proton [periplasm] + L-lysine [periplasm] <=> 1,5-Diaminopentane [periplasm] + proton [cytosol] + L-lysine [cytosol]

3. L-lysine transport out via proton antiport reversible, periplasmatic
   proton [periplasm] + L-lysine [cytosol] <=> proton [cytosol] + L-lysine [periplasm]

4. L-lysine diffusion extracellular to periplasm
   L-lysine [extracellular space] <=> L-lysine [periplasm]

5. L-lysine transport via ABC system, periplasmatic, EC 3.6.3.21
   ATP [cytosol] + Water [cytosol] + L-lysine [periplasm] => ADP [cytosol] + proton [cytosol] + L-lysine [cytosol] + hydrogenphosphate [cytosol]

6. meso-2,6-Diaminoheptanedioate diffusion extracellular to periplasm
   meso-2,6-Diaminoheptanedioate [extracellular space] <=> meso-2,6-Diaminoheptanedioate [periplasm]

7. meso-2,6-Diaminoheptanedioate transport via proton symport, reversible, periplasmatic
   meso-2,6-Diaminoheptanedioate [periplasm] + proton [periplasm] <=> meso-2,6-Diaminoheptanedioate [cytosol] + proton [cytosol]

8. 2-Hydroxyphenylacetate diffusion extracellular to periplasm
   2-Hydroxyphenylacetate [extracellular space] <=> 2-Hydroxyphenylacetate [periplasm]

9. 2-Hydroxyphenylacetate transport in via proton symport reversible, periplasmatic
   2-Hydroxyphenylacetate [periplasm] + proton [periplasm] <=> 2-Hydroxyphenylacetate [cytosol] + proton [cytosol]

10. acetaldehyde diffusion extracellular to periplasm
   Acetaldehyde [extracellular space] <=> Acetaldehyde [periplasm]

11. Acetaldehyde Reversible Transport, periplasmatic
   Acetaldehyde [periplasm] <=> Acetaldehyde [cytosol]

12. N-acetyl-D-galactosamine diffusion extracellular to periplasm
   N-acetyl-D-galactosamine [extracellular space] <=> N-acetyl-D-galactosamine [periplasm]

13. N-acetylgalactosamine reversible transport via proton symport, periplasmatic
   N-acetyl-D-galactosamine [periplasm] + proton [periplasm] <=> N-acetyl-D-galactosamine [cytosol] + proton [cytosol]

14. N-acetyl-D-glucosamine diffusion extracellular to periplasm
   N-acetyl-D-glucosamine [extracellular space] <=> N-acetyl-D-glucosamine [periplasm]

15. N-acetylglucosamine transport via proton symport irreversible, periplasmatic
   N-acetyl-D-glucosamine [periplasm] + proton [periplasm] => N-acetyl-D-glucosamine [cytosol] + proton [cytosol]

16. N-Acetyl-D-glucosamine transport via PEP:Pyr PTS, periplasmatic
   N-acetyl-D-glucosamine [periplasm] + Phosphoenolpyruvate [cytosol] => N-acetyl-D-glucosamine 6-phosphate(2-) [cytosol] + Pyruvate [cytosol]

17. Transport of Pyruvate Reversible via Proton Symport, periplasmatic
   proton [periplasm] + Pyruvate [periplasm] <=> proton [cytosol] + Pyruvate [cytosol]

18. N-acetylneuraminate diffusion extracellular to periplasm
   N-acetylneuraminate [extracellular space] <=> N-acetylneuraminate [periplasm]

19. N-acetylneuraminic acid uptake via ABC transporter, periplasmatic
   N-acetylneuraminate [periplasm] + ATP [cytosol] + Water [cytosol] => N-acetylneuraminate [cytosol] + ADP [cytosol] + proton [cytosol] + hydrogenphosphate [cytosol]

20. (R)-Acetoin diffusion extracellular to periplasm
   (R)-Acetoin [extracellular space] <=> (R)-Acetoin [periplasm]

21. R acetoin diffusion, periplasmatic
   (R)-Acetoin [periplasm] <=> (R)-Acetoin [cytosol]

22. acetate diffusion extracellular to periplasm
   Acetate [extracellular space] <=> Acetate [periplasm]

23. acetate transporter, periplasmatic
   Acetate [periplasm] <=> Acetate [cytosol]

24. Adenosylcobalamin diffusion extracellular to periplasm
   Adenosylcobalamin [extracellular space] <=> Adenosylcobalamin [periplasm]

25. Adenosylcobalamin transport via ABC system, periplasmatic
   Adenosylcobalamin [periplasm] + ATP [cytosol] + Water [cytosol] => Adenosylcobalamin [cytosol] + ADP [cytosol] + proton [cytosol] + hydrogenphosphate [cytosol]

26. 2-Oxoglutarate diffusion extracellular to periplasm
   2-Oxoglutarate [extracellular space] <=> 2-Oxoglutarate [periplasm]

27. 2-oxoglutarate reversible transport via symport, periplasmatic
   2-Oxoglutarate [periplasm] + proton [periplasm] <=> 2-Oxoglutarate [cytosol] + proton [cytosol]

28. L-alanyl-L-aspartate diffusion extracellular to periplasm
   L-alanyl-L-aspartate [extracellular space] <=> L-alanyl-L-aspartate [periplasm]

29. L-alanyl-L-aspartate transport via ABC system, periplasmatic
   L-alanyl-L-aspartate [periplasm] + ATP [cytosol] + Water [cytosol] => ADP [cytosol] + L-alanyl-L-aspartate [cytosol] + proton [cytosol] + hydrogenphosphate [cytosol]

30. L-alanyl-L-glutamine diffusion extracellular to periplasm
   L-alanyl-L-glutamine [extracellular space] <=> L-alanyl-L-glutamine [periplasm]

31. L-alanyl-L-glutamine transport via ABC system, periplasmatic
   L-alanyl-L-glutamine [periplasm] + ATP [cytosol] + Water [cytosol] => ADP [cytosol] + L-alanyl-L-glutamine [cytosol] + proton [cytosol] + hydrogenphosphate [cytosol]

32. L-alanyl-L-glutamate diffusion extracellular to periplasm
   L-alanyl-L-glutamate [extracellular space] <=> L-alanyl-L-glutamate [periplasm]

33. L-alanyl-L-glutamate transport via ABC system, periplasmatic
   L-alanyl-L-glutamate [periplasm] + ATP [cytosol] + Water [cytosol] => ADP [cytosol] + L-alanyl-L-glutamate [cytosol] + proton [cytosol] + hydrogenphosphate [cytosol]

34. L-alanylglycine diffusion extracellular to periplasm
   L-alanylglycine [extracellular space] <=> L-alanylglycine [periplasm]

35. L-alanylglycine transport via ABC system, periplasmatic
   L-alanylglycine [periplasm] + ATP [cytosol] + Water [cytosol] => ADP [cytosol] + L-alanylglycine [cytosol] + proton [cytosol] + hydrogenphosphate [cytosol]

36. L-alanyl-L-histidine diffusion extracellular to periplasm
   L-alanyl-L-histidine [extracellular space] <=> L-alanyl-L-histidine [periplasm]

37. L-alanyl-L-histidine transport via ABC system, periplasmatic
   L-alanyl-L-histidine [periplasm] + ATP [cytosol] + Water [cytosol] => ADP [cytosol] + L-alanyl-L-histidine [cytosol] + proton [cytosol] + hydrogenphosphate [cytosol]

38. L-alanyl-L-leucine diffusion extracellular to periplasm
   L-alanyl-L-leucine [extracellular space] <=> L-alanyl-L-leucine [periplasm]

39. L-alanyl-L-leucine transport via ABC system, periplasmatic
   L-alanyl-L-leucine [periplasm] + ATP [cytosol] + Water [cytosol] => ADP [cytosol] + L-alanyl-L-leucine [cytosol] + proton [cytosol] + hydrogenphosphate [cytosol]

40. L-alanyl-L-threonine diffusion extracellular to periplasm
   L-alanyl-L-threonine [extracellular space] <=> L-alanyl-L-threonine [periplasm]

41. L-alanyl-L-threonine transport via ABC system, periplasmatic
   L-alanyl-L-threonine [periplasm] + ATP [cytosol] + Water [cytosol] => ADP [cytosol] + L-alanyl-L-threonine [cytosol] + proton [cytosol] + hydrogenphosphate [cytosol]

42. Arbutin diffusion extracellular to periplasm
   Arbutin [extracellular space] <=> Arbutin [periplasm]

43. arbutin transport via PEP:Pyr PTS, periplasmatic
   Arbutin [periplasm] + Phosphoenolpyruvate [cytosol] => Arbutin 6-phosphate [cytosol] + Pyruvate [cytosol]

44. L-arginine diffusion extracellular to periplasm
   L-arginine [extracellular space] <=> L-arginine [periplasm]

45. L-arginine transport via ABC system, periplasmatic, EC 3.6.3.21
   L-arginine [periplasm] + ATP [cytosol] + Water [cytosol] => ADP [cytosol] + L-arginine [cytosol] + proton [cytosol] + hydrogenphosphate [cytosol]

46. Y+Lat2 Utilized Transport, periplasmatic
   L-arginine [periplasm] + Ornithine [cytosol] <=> L-arginine [cytosol] + Ornithine [periplasm]

47. ornithine transport via ABC system, periplasmatic, EC 3.6.3.21
   ATP [cytosol] + Water [cytosol] + Ornithine [periplasm] => ADP [cytosol] + proton [cytosol] + Ornithine [cytosol] + hydrogenphosphate [cytosol]

48. putrescine/ornithine antiporter, periplasmatic
   Ornithine [cytosol] + Putrescine [periplasm] <=> Ornithine [periplasm] + Putrescine [cytosol]

49. Ornithine diffusion extracellular to periplasm
   Ornithine [extracellular space] <=> Ornithine [periplasm]

50. calcium(2+) diffusion extracellular to periplasm, EC 3.6.3.8
   calcium(2+) [extracellular space] <=> calcium(2+) [periplasm]

51. Calcium transport via proton antiport, irreversible, periplasmatic
   calcium(2+) [periplasm] + proton [cytosol] => calcium(2+) [cytosol] + proton [periplasm]

52. Cob(I)alamin diffusion extracellular to periplasm
   Cob(I)alamin [extracellular space] <=> Cob(I)alamin [periplasm]

53. Cob(1)alamin transport via ABC system, periplasmatic, EC 3.6.3.33
   ATP [cytosol] + Cob(I)alamin [periplasm] + Water [cytosol] => ADP [cytosol] + Cob(I)alamin [cytosol] + proton [cytosol] + hydrogenphosphate [cytosol]

54. Cob(II)alamin diffusion extracellular to periplasm
   Cob(II)alamin [extracellular space] <=> Cob(II)alamin [periplasm]

55. Cob(II)alamin transport via ABC system, periplasmatic
   ATP [cytosol] + Cob(II)alamin [periplasm] + Water [cytosol] => ADP [cytosol] + Cob(II)alamin [cytosol] + proton [cytosol] + hydrogenphosphate [cytosol]

56. cadmium transport out via ABC system, periplasmatic
   ATP [cytosol] + Cadmium [cytosol] + Water [cytosol] => ADP [cytosol] + Cadmium [periplasm] + proton [cytosol] + hydrogenphosphate [cytosol]

57. Cadmium diffusion extracellular to periplasm
   Cadmium [extracellular space] <=> Cadmium [periplasm]

58. cellobiose diffusion extracellular to periplasm
   cellobiose [extracellular space] <=> cellobiose [periplasm]

59. cellobiose transport via PEPPyr PTS, periplasmatic
   cellobiose [periplasm] + Phosphoenolpyruvate [cytosol] => 6-Phospho-beta-D-glucosyl-(1,4)-D-glucose [cytosol] + Pyruvate [cytosol]

60. L-cysteinylglycine diffusion extracellular to periplasm
   L-cysteinylglycine [extracellular space] <=> L-cysteinylglycine [periplasm]

61. L-cysteinylglycine transport via ABC system, periplasmatic
   ATP [cytosol] + L-cysteinylglycine [periplasm] + Water [cytosol] => ADP [cytosol] + L-cysteinylglycine [cytosol] + proton [cytosol] + hydrogenphosphate [cytosol]

62. Chitin diffusion extracellular to periplasm
   Chitin [extracellular space] <=> Chitin [periplasm]

63. Choline diffusion extracellular to periplasm
   Choline [extracellular space] <=> Choline [periplasm]

64. choline transport via proton symport, reversible, periplasmatic
   Choline [periplasm] + proton [periplasm] <=> Choline [cytosol] + proton [cytosol]

65. Chloride diffusion extracellular to periplasm
   Chloride [extracellular space] <=> Chloride [periplasm]

66. Major Facilitator(MFS) TCDB:2.A.1.14.6, periplasmatic
   Chloride [periplasm] <=> Chloride [cytosol]

67. carbon dioxide diffusion extracellular to periplasm
   Carbon dioxide [extracellular space] <=> Carbon dioxide [periplasm]

68. CO2 Transporter via Diffusion, periplasmatic
   Carbon dioxide [periplasm] <=> Carbon dioxide [cytosol]

69. Co2+ diffusion extracellular to periplasm
   Co2+ [extracellular space] <=> Co2+ [periplasm]

70. cobalt transport in/out via permease (no H+), periplasmatic
   Co2+ [cytosol] <=> Co2+ [periplasm]

71. Core 2 diffusion extracellular to periplasm
   Core 2 [extracellular space] <=> Core 2 [periplasm]

72. Core 3 diffusion extracellular to periplasm
   Core 3 [extracellular space] <=> Core 3 [periplasm]

73. Core 4 diffusion extracellular to periplasm
   Core 4 [extracellular space] <=> Core 4 [periplasm]

74. Core 5 diffusion extracellular to periplasm
   Core 5 [extracellular space] <=> Core 5 [periplasm]

75. Core 6 diffusion extracellular to periplasm
   Core 6 [extracellular space] <=> Core 6 [periplasm]

76. Core 7 diffusion extracellular to periplasm
   Core 7 [extracellular space] <=> Core 7 [periplasm]

77. Core 8 diffusion extracellular to periplasm
   Core 8 [extracellular space] <=> Core 8 [periplasm]

78. Cu2+ diffusion extracellular to periplasm
   Cu2+ [extracellular space] <=> Cu2+ [periplasm]

79. Copper transport via ABC system, periplasmatic
   ATP [cytosol] + Cu2+ [periplasm] + Water [cytosol] => ADP [cytosol] + Cu2+ [cytosol] + proton [cytosol] + hydrogenphosphate [cytosol]

80. Copper export via ATPase, periplasmatic
   ATP [cytosol] + Cu2+ [cytosol] + Water [cytosol] => ADP [cytosol] + Cu2+ [periplasm] + proton [cytosol] + hydrogenphosphate [cytosol]

81. 2-deoxy-D-ribose diffusion extracellular to periplasm
   2-deoxy-D-ribose [extracellular space] <=> 2-deoxy-D-ribose [periplasm]

82. Deoxyribose transport via ABC system, periplasmatic
   ATP [cytosol] + 2-deoxy-D-ribose [periplasm] + Water [cytosol] => ADP [cytosol] + 2-deoxy-D-ribose [cytosol] + proton [cytosol] + hydrogenphosphate [cytosol]

83. disialyl-T antigen diffusion extracellular to periplasm
   disialyl-T antigen [extracellular space] <=> disialyl-T antigen [periplasm]

84. ethanol diffusion extracellular to periplasm
   Ethanol [extracellular space] <=> Ethanol [periplasm]

85. ethanol reversible transport via proton symport, periplasmatic
   Ethanol [periplasm] + proton [periplasm] <=> Ethanol [cytosol] + proton [cytosol]

86. F1alpha diffusion extracellular to periplasm
   F1alpha [extracellular space] <=> F1alpha [periplasm]

87. Fe2+ diffusion extracellular to periplasm
   Fe2+ [extracellular space] <=> Fe2+ [periplasm]

88. iron (II) transport via ABC system, periplasmatic
   ATP [cytosol] + Fe2+ [periplasm] + Water [cytosol] => ADP [cytosol] + Fe2+ [cytosol] + proton [cytosol] + hydrogenphosphate [cytosol]

89. Fe3+ diffusion extracellular to periplasm
   Fe3+ [extracellular space] <=> Fe3+ [periplasm]

90. iron (III) transport via ABC system, periplasmatic, EC 3.6.3.30
   ATP [cytosol] + Fe3+ [periplasm] + Water [cytosol] => ADP [cytosol] + Fe3+ [cytosol] + proton [cytosol] + hydrogenphosphate [cytosol]

91. Folate diffusion extracellular to periplasm
   Folate [extracellular space] <=> Folate [periplasm]

92. FOLt, periplasmatic
   Folate [periplasm] + proton [periplasm] <=> Folate [cytosol] + proton [cytosol]

93. Formate diffusion extracellular to periplasm
   Formate [extracellular space] <=> Formate [periplasm]

94. formate transport in via proton symport, periplasmatic
   Formate [periplasm] + proton [periplasm] <=> Formate [cytosol] + proton [cytosol]

95. D-Fructose diffusion extracellular to periplasm
   D-Fructose [extracellular space] <=> D-Fructose [periplasm]

96. D-fructose transport via PEP:Pyr PTS, periplasmatic
   D-Fructose [periplasm] + Phosphoenolpyruvate [cytosol] => D-Fructose 1-phosphate [cytosol] + Pyruvate [cytosol]

97. Fumarate diffusion extracellular to periplasm
   Fumarate [extracellular space] <=> Fumarate [periplasm]

98. fumarate reversible transport via symport, periplasmatic
   Fumarate [periplasm] + proton [periplasm] <=> Fumarate [cytosol] + proton [cytosol]

99. galactitol diffusion extracellular to periplasm
   galactitol [extracellular space] <=> galactitol [periplasm]

100. Galactitol transport via PEP:Pyr PTS, periplasmatic
   galactitol [periplasm] + Phosphoenolpyruvate [cytosol] => Galactitol 1-phosphate [cytosol] + Pyruvate [cytosol]

101. D-Galactose diffusion extracellular to periplasm
   D-Galactose [extracellular space] <=> D-Galactose [periplasm]

102. D-galactose transport via ABC system, periplasmatic, EC 3.6.3.17
   ATP [cytosol] + D-Galactose [periplasm] + Water [cytosol] => ADP [cytosol] + D-Galactose [cytosol] + proton [cytosol] + hydrogenphosphate [cytosol]

103. D-Glucosamine diffusion extracellular to periplasm
   D-Glucosamine [extracellular space] <=> D-Glucosamine [periplasm]

104. D-glucosamine transport via PEP:Pyr PTS, periplasmatic
   D-Glucosamine [periplasm] + Phosphoenolpyruvate [cytosol] => D-Glucosamine 6-phosphate [cytosol] + Pyruvate [cytosol]

105. D-gluconate diffusion extracellular to periplasm
   D-gluconate [extracellular space] <=> D-gluconate [periplasm]

106. D-gluconate transport via proton symport, reversible, periplasmatic
   D-gluconate [periplasm] + proton [periplasm] <=> D-gluconate [cytosol] + proton [cytosol]

107. D-glucose diffusion extracellular to periplasm
   D-glucose [extracellular space] <=> D-glucose [periplasm]

108. D-glucose transport via ABC system, periplasmatic, EC 3.6.3.17
   ATP [cytosol] + D-glucose [periplasm] + Water [cytosol] => ADP [cytosol] + D-glucose [cytosol] + proton [cytosol] + hydrogenphosphate [cytosol]

109. D-glucose transport via PEP:Pyr PTS, periplasmatic
   D-glucose [periplasm] + Phosphoenolpyruvate [cytosol] => D-Glucose 6-phosphate [cytosol] + Pyruvate [cytosol]

110. L-glutamate diffusion extracellular to periplasm
   L-glutamate [extracellular space] <=> L-glutamate [periplasm]

111. L-glutamate transport via proton symport, reversible, periplasmatic
   L-glutamate [periplasm] + proton [periplasm] <=> L-glutamate [cytosol] + proton [cytosol]

112. Major Facilitator (Mfs) Tcdb:2.A.18.6.3, periplasmatic
   L-glutamate [periplasm] + Sodium [periplasm] => L-glutamate [cytosol] + Sodium [cytosol]

113. Glycyl-L-asparagine diffusion extracellular to periplasm
   Glycyl-L-asparagine [extracellular space] <=> Glycyl-L-asparagine [periplasm]

114. Glycyl-L-asparagine transport via ABC system, periplasmatic
   ATP [cytosol] + Glycyl-L-asparagine [periplasm] + Water [cytosol] => ADP [cytosol] + Glycyl-L-asparagine [cytosol] + proton [cytosol] + hydrogenphosphate [cytosol]

115. Glycyl-L-aspartate diffusion extracellular to periplasm
   Glycyl-L-aspartate [extracellular space] <=> Glycyl-L-aspartate [periplasm]

116. Glycyl-L-aspartate transport via ABC system, periplasmatic
   ATP [cytosol] + Glycyl-L-aspartate [periplasm] + Water [cytosol] => ADP [cytosol] + Glycyl-L-aspartate [cytosol] + proton [cytosol] + hydrogenphosphate [cytosol]

117. Glycerol 3-phosphate diffusion extracellular to periplasm
   Glycerol 3-phosphate [extracellular space] <=> Glycerol 3-phosphate [periplasm]

118. sn-Glycerol 3-phosphate transport via ABC system, periplasmatic, EC 3.6.3.20
   ATP [cytosol] + Glycerol 3-phosphate [periplasm] + Water [cytosol] => ADP [cytosol] + Glycerol 3-phosphate [cytosol] + proton [cytosol] + hydrogenphosphate [cytosol]

119. glycerol-3-phosphate transport in via proton symport irreversible, periplasmatic
   Glycerol 3-phosphate [periplasm] + proton [periplasm] => Glycerol 3-phosphate [cytosol] + proton [cytosol]

120. Gly-Cys diffusion extracellular to periplasm
   Gly-Cys [extracellular space] <=> Gly-Cys [periplasm]

121. Gly-Cys ABC transporter, periplasmatic
   ATP [cytosol] + Gly-Cys [periplasm] + Water [cytosol] => ADP [cytosol] + Gly-Cys [cytosol] + proton [cytosol] + hydrogenphosphate [cytosol]

122. Glycerol diffusion extracellular to periplasm
   Glycerol [extracellular space] <=> Glycerol [periplasm]

123. Glycerol Transport via Channel, periplasmatic
   Glycerol [cytosol] <=> Glycerol [periplasm]

124. Glycyl-L-glutamine diffusion extracellular to periplasm
   Glycyl-L-glutamine [extracellular space] <=> Glycyl-L-glutamine [periplasm]

125. Glycyl-L-glutamine transport via ABC system, periplasmatic
   ATP [cytosol] + Glycyl-L-glutamine [periplasm] + Water [cytosol] => ADP [cytosol] + Glycyl-L-glutamine [cytosol] + proton [cytosol] + hydrogenphosphate [cytosol]

126. Glycyl-L-glutamate diffusion extracellular to periplasm
   Glycyl-L-glutamate [extracellular space] <=> Glycyl-L-glutamate [periplasm]

127. Glycyl-L-glutamate transport via ABC system, periplasmatic
   ATP [cytosol] + Glycyl-L-glutamate [periplasm] + Water [cytosol] => ADP [cytosol] + Glycyl-L-glutamate [cytosol] + proton [cytosol] + hydrogenphosphate [cytosol]

128. Glycylleucine diffusion extracellular to periplasm
   Glycylleucine [extracellular space] <=> Glycylleucine [periplasm]

129. Transport of Glycylleucine by the Apical Pept1 Amino Acid Transporters, periplasmatic
   Glycylleucine [periplasm] + proton [periplasm] => Glycylleucine [cytosol] + proton [cytosol]

130. Glycyl-L-methionine diffusion extracellular to periplasm
   Glycyl-L-methionine [extracellular space] <=> Glycyl-L-methionine [periplasm]

131. Glycyl-L-methionine transport via ABC system, periplasmatic
   ATP [cytosol] + Glycyl-L-methionine [periplasm] + Water [cytosol] => ADP [cytosol] + Glycyl-L-methionine [cytosol] + proton [cytosol] + hydrogenphosphate [cytosol]

132. Glycylphenylalanine diffusion extracellular to periplasm
   Glycylphenylalanine [extracellular space] <=> Glycylphenylalanine [periplasm]

133. Glycyl-L-phenylalanine transport via ABC system, periplasmatic
   ATP [cytosol] + Glycylphenylalanine [periplasm] + Water [cytosol] => ADP [cytosol] + Glycylphenylalanine [cytosol] + proton [cytosol] + hydrogenphosphate [cytosol]

134. Glycylproline diffusion extracellular to periplasm
   Glycylproline [extracellular space] <=> Glycylproline [periplasm]

135. Glycyl-L-proline transport via ABC system, periplasmatic
   ATP [cytosol] + Glycylproline [periplasm] + Water [cytosol] => ADP [cytosol] + Glycylproline [cytosol] + proton [cytosol] + hydrogenphosphate [cytosol]

136. Glycyl-L-tyrosine diffusion extracellular to periplasm
   Glycyl-L-tyrosine [extracellular space] <=> Glycyl-L-tyrosine [periplasm]

Subsystem: Transport, periplasmatic